Spirosoma endbachense I-24
==========================

Carbohydrate-active enzymes of this genome, by CAZy family (locus or protein name [GenBank protein]).
Taxonomy ID: 2666025
Lineage: cellular organisms; Bacteria; Pseudomonadati; FCB group; Bacteroidota/Chlorobiota group; Bacteroidota; Cytophagia; Cytophagales; Cytophagaceae; Spirosoma
Glycoside Hydrolases (GH) in 210 proteins; GlycosylTransferases (GT) in 115 proteins; Polysaccharide Lyases (PL) in 18 proteins; Carbohydrate Esterases (CE) in 24 proteins; Carbohydrate-Binding Modules (CBM) in 34 proteins

GH1
  GJR95_03590 [QHW01161.1]
  GJR95_10560 [QHV95421.1]
  GJR95_20985 [QHV97329.1]
GH2
  GJR95_29505 [QHV98891.1]
  GJR95_35385 [QHV99978.1]
  GJR95_37790 (UidA) [QHW00429.1]
  GJR95_35375 [QHV99976.1]
  GJR95_03485 [QHV94146.1]
  GJR95_10130 [QHV95345.1]
  GJR95_34850 [QHV99878.1]
  GJR95_09340 [QHV95203.1]
  GJR95_35350 [QHV99971.1]
  GJR95_36255 [QHW00141.1]
GH3
  GJR95_22500 [QHV97606.1]
  GJR95_10930 [QHV95484.1]
  GJR95_37890 [QHW00447.1]
  GJR95_37825 [QHW00435.1]
  GJR95_35055 [QHV99916.1]
GH5
  GJR95_18595 [QHV96891.1]
  GJR95_37525 [QHW00384.1]
  GJR95_01605 [QHV93803.1]
  GJR95_13775 [QHV96013.1]
  GJR95_04795 [QHV94380.1]
GH9
  GJR95_20570 [QHV97253.1]
  GJR95_12640 [QHV95804.1]
  GJR95_00810 [QHV93661.1]
GH9+CBM8+CBM8
  GJR95_08080 [QHV94980.1]
GH10
  GJR95_37345 [QHW00349.1]
  GJR95_27505 [QHV98519.1]
  GJR95_03500 [QHV94149.1]
GH13
  GJR95_40235 [QHW00884.1]
  GJR95_40230 [QHW00883.1]
  GJR95_14420 [QHV96129.1]
  GJR95_29620 (TreY) [QHW01504.1]
  GJR95_12845 [QHV95844.1]
  GJR95_40420 [QHW00921.1]
GH16
  GJR95_02345 [QHV93935.1]
GH18
  GJR95_20030 [QHV97155.1]
  GJR95_13225 [QHV95908.1]
GH19
  GJR95_15355 [QHV96310.1]
  GJR95_02790 [QHV94017.1]
  GJR95_31390 [QHV99243.1]
GH20
  GJR95_09240 [QHV95183.1]
  GJR95_15895 [QHV96412.1]
  GJR95_01005 [QHV93697.1]
  GJR95_28780 [QHV98755.1]
  GJR95_12130 [QHV95710.1]
  GJR95_32665 [QHV99477.1]
  GJR95_31630 [QHV99288.1]
  GJR95_16535 [QHV96522.1]
GH23
  GJR95_09225 [QHV95180.1]
  GJR95_07665 [QHV94901.1]
  GJR95_13925 [QHW01301.1]
  GJR95_13915 [QHV96038.1]
  GJR95_13930 [QHW01302.1]
GH23+CBM50+CBM50
  GJR95_29270 [QHV98846.1]
GH23+CBM50+CBM50+CBM50
  GJR95_12510 [QHV95781.1]
GH25
  GJR95_03950 [QHW01166.1]
GH26
  GJR95_32020 [QHV99357.1]
GH28
  GJR95_37365 [QHW00353.1]
  GJR95_35640 [QHW00025.1]
  GJR95_08325 [QHV95028.1]
  GJR95_35330 [QHV99967.1]
  GJR95_17040 [QHV96611.1]
  GJR95_03425 [QHV94136.1]
  GJR95_37500 [QHW00379.1]
  GJR95_34960 [QHV99898.1]
  GJR95_04435 [QHV94312.1]
GH29
  α-1,2-L-fucosidase (SeGH29; GJR95_14615) [QHV96167.1]
  GJR95_16530 [QHV96521.1]
  GJR95_01855 [QHW01139.1]
  GJR95_13245 [QHV95912.1]
GH30
  GJR95_34065 [QHV99731.1]
  GJR95_00045 [QHV93520.1]
GH31
  GJR95_08345 [QHW01231.1]
GH32
  GJR95_08195 [QHV95002.1]
  GJR95_16320 [QHV96483.1]
  GJR95_07925 [QHV94952.1]
GH33
  GJR95_35425 [QHV99986.1]
GH35
  GJR95_37830 [QHW00436.1]
  GJR95_09410 [QHV95216.1]
GH36
  GJR95_32090 [QHV99371.1]
  GJR95_29365 [QHV98865.1]
  GJR95_37415 [QHW00363.1]
GH37
  GJR95_09565 (TreF) [QHV95243.1]
GH39
  GJR95_03420 [QHV94135.1]
  GJR95_37485 [QHW00377.1]
  GJR95_35790 [QHW00054.1]
  GJR95_03405 [QHV94132.1]
GH42
  GJR95_01225 [QHW01127.1]
GH43
  GJR95_04785 [QHV94378.1]
  GJR95_35715 [QHW01581.1]
  GJR95_34050 [QHV99729.1]
  GJR95_36815 [QHW00248.1]
  GJR95_18935 [QHV96954.1]
  GJR95_16340 [QHV96487.1]
  GJR95_35325 [QHV99966.1]
  GJR95_00160 [QHV93542.1]
  GJR95_39535 [QHW00749.1]
  GJR95_35295 [QHV99960.1]
  GJR95_01540 [QHV93791.1]
  GJR95_36990 [QHW00283.1]
  GJR95_04415 [QHV94308.1]
  GJR95_23295 [QHV97752.1]
GH43+CBM91
  GJR95_27540 [QHV98524.1]
  GJR95_35650 [QHW00027.1]
  GJR95_30700 [QHV99113.1]
  GJR95_27530 [QHV98522.1]
GH51
  GJR95_41310 [QHW01080.1]
GH65
  GJR95_26845 [QHV98392.1]
  GJR95_06750 [QHV94728.1]
GH67
  GJR95_09385 [QHV95211.1]
GH77
  GJR95_27935 (MalQ) [QHV98601.1]
GH78
  GJR95_23725 [QHV97828.1]
  GJR95_35225 [QHV99947.1]
  GJR95_37675 [QHW00408.1]
  GJR95_35395 [QHV99980.1]
GH88
  GJR95_03885 [QHV94220.1]
  GJR95_34835 [QHV99875.1]
  GJR95_07400 [QHV94851.1]
  GJR95_00170 [QHV93544.1]
GH92
  GJR95_19925 [QHV97138.1]
  GJR95_33755 [QHV99673.1]
  GJR95_38980 [QHW00645.1]
  GJR95_23750 [QHV97832.1]
  GJR95_13265 [QHV95916.1]
  GJR95_33750 [QHV99672.1]
GH93
  GJR95_01560 [QHV93795.1]
GH93+GH43
  GJR95_01535 [QHV93790.1]
GH95
  GJR95_00185 [QHV93547.1]
  GJR95_00360 [QHV93580.1]
  GJR95_35340 [QHV99969.1]
GH97
  GJR95_00225 [QHV93554.1]
  GJR95_00165 [QHV93543.1]
  GJR95_33635 [QHV99650.1]
  GJR95_16385 [QHV96493.1]
  GJR95_05995 [QHV94591.1]
GH105
  GJR95_35655 [QHW00028.1]
  GJR95_28040 [QHV98620.1]
  GJR95_13270 [QHW01295.1]
  GJR95_34955 [QHV99897.1]
  GJR95_18700 [QHV96911.1]
GH106
  GJR95_08350 [QHV95032.1]
  GJR95_21655 [QHV97447.1]
  GJR95_37780 [QHW00427.1]
  GJR95_19075 [QHV96980.1]
  GJR95_35380 [QHV99977.1]
  GJR95_28035 [QHW01488.1]
  GJR95_06240 (fragment) [QHV94632.1]
GH109
  GJR95_07165 [QHV94808.1]
  GJR95_00085 [QHV93528.1]
GH113
  GJR95_03570 [QHV94163.1]
GH115
  GJR95_04430 [QHV94311.1]
  GJR95_27500 [QHV98518.1]
GH116
  GJR95_30135 [QHV99005.1]
GH125
  GJR95_41330 [QHW01084.1]
GH127
  GJR95_35370 [QHV99975.1]
GH130
  GJR95_13115 [QHV95891.1]
  GJR95_03210 [QHV94096.1]
GH133
  GJR95_34300 [QHV99775.1]
GH137
  GJR95_35390 [QHV99979.1]
GH138
  GJR95_35260 [QHV99953.1]
GH139
  GJR95_00180 [QHV93546.1]
GH140
  GJR95_23835 [QHV97849.1]
  GJR95_36460 [QHW00180.1]
  GJR95_23870 [QHV97855.1]
  GJR95_30770 [QHV99122.1]
  GJR95_35290 [QHV99959.1]
  GJR95_23845 [QHV97850.1]
GH141
  GJR95_35345 [QHV99970.1]
GH142
  GJR95_35365 [QHV99974.1]
GH143
  GJR95_35440 [QHV99988.1]
GH144
  GJR95_19465 [QHV97052.1]
  GJR95_19470 [QHW01377.1]
GH146
  GJR95_00210 [QHW01109.1]
  GJR95_27535 [QHV98523.1]
GH154
  GJR95_01070 [QHV93710.1]
GH158
  GJR95_22200 [QHV97550.1]
GH165
  GJR95_38525 [QHW00561.1]
GH171
  GJR95_33400 [QHV99608.1]
  GJR95_05405 [QHV94482.1]
  GJR95_23685 [QHV97822.1]
  GJR95_20055 [QHW01384.1]
GH177
  GJR95_26900 [QHV98402.1]
GH195
  GJR95_30705 [QHV99114.1]
GHnc
  GJR95_36250 [QHW00140.1]
  GJR95_04260 (fragment) [QHV94280.1]
  GJR95_34295 [QHV99774.1]
  GJR95_22310 [QHV97572.1]
  GJR95_32775 [QHV99495.1]
  GJR95_16865 [QHV96579.1]
  GJR95_32750 [QHV99491.1]
  GJR95_00540 [QHV93612.1]
  GJR95_22295 [QHV97569.1]
  GJR95_37375 [QHW00355.1]
  GJR95_40760 [QHW00982.1]
  GJR95_37495 [QHW00378.1]
GT1
  GJR95_21845 (fragment) [QHW01416.1]
  GJR95_27160 [QHV98452.1]
GT2
  GJR95_21015 [QHW01398.1]
  GJR95_09730 [QHV95275.1]
  GJR95_17560 [QHV96704.1]
  GJR95_38840 [QHW00621.1]
  GJR95_09750 [QHV95279.1]
  GJR95_10975 [QHV95491.1]
  GJR95_00610 [QHW01116.1]
  GJR95_20625 [QHW01394.1]
  GJR95_38180 [QHW00498.1]
  GJR95_21600 [QHV97438.1]
  GJR95_19370 [QHV97035.1]
  GJR95_10980 [QHV95492.1]
  GJR95_28015 [QHV98616.1]
  GJR95_07115 [QHV94799.1]
  GJR95_16825 [QHV96572.1]
  GJR95_29930 [QHW01510.1]
  GJR95_34515 [QHV99815.1]
  GJR95_27990 [QHW01487.1]
  GJR95_23005 [QHV97699.1]
  GJR95_24200 [QHV97917.1]
  GJR95_01375 [QHW01131.1]
  GJR95_26610 [QHW01475.1]
  GJR95_36500 [QHW01590.1]
  GJR95_24885 [QHV98045.1]
  GJR95_03065 (fragment) [QHV94069.1]
  GJR95_09690 [QHV95268.1]
  GJR95_26605 [QHV98351.1]
  GJR95_04160 [QHV94264.1]
  GJR95_21605 [QHV97439.1]
  GJR95_09715 [QHV95272.1]
  GJR95_09670 [QHV95264.1]
  GJR95_22890 [QHV97678.1]
  GJR95_16840 [QHV96574.1]
  GJR95_34560 [QHW01567.1]
  GJR95_38165 [QHW00495.1]
  GJR95_00620 [QHV93626.1]
  GJR95_09735 [QHV95276.1]
  GJR95_21635 [QHV97444.1]
  GJR95_15090 [QHV96257.1]
  GJR95_17570 [QHV96706.1]
  GJR95_13375 [QHV95936.1]
  GJR95_08405 [QHV95042.1]
  GJR95_34575 [QHV99826.1]
  GJR95_29160 [QHV98825.1]
  GJR95_40400 [QHW00917.1]
  GJR95_40375 [QHW00912.1]
  GJR95_29865 [QHV98956.1]
  GJR95_08470 [QHV95052.1]
  GJR95_06275 [QHV94639.1]
  GJR95_34525 [QHV99817.1]
  GJR95_38175 [QHW00497.1]
  GJR95_08415 [QHW01233.1]
GT2+GH26
  GJR95_22195 [QHV97549.1]
GT3
  GJR95_27845 [QHV98583.1]
GT4
  GJR95_13435 [QHV95948.1]
  GJR95_34600 [QHV99830.1]
  GJR95_39430 (BshA) [QHW00731.1]
  GJR95_34545 [QHV99821.1]
  GJR95_15590 [QHV96355.1]
  GJR95_38160 [QHW00494.1]
  GJR95_23135 [QHV97722.1]
  GJR95_38230 [QHW00508.1]
  GJR95_03050 [QHV94066.1]
  GJR95_09705 [QHV95270.1]
  GJR95_34550 [QHV99822.1]
  GJR95_10120 [QHV95343.1]
  GJR95_08425 [QHV95044.1]
  GJR95_38185 [QHW00499.1]
  GJR95_15095 [QHV96258.1]
  GJR95_16845 [QHV96575.1]
  GJR95_23130 [QHV97721.1]
  GJR95_08455 [QHV95049.1]
  GJR95_33915 [QHV99704.1]
  GJR95_34995 [QHV99904.1]
  GJR95_09650 [QHV95260.1]
  GJR95_23120 [QHV97719.1]
  GJR95_13120 [QHW01290.1]
  GJR95_13825 [QHV96021.1]
  GJR95_33920 [QHV99705.1]
  GJR95_03055 [QHV94067.1]
  GJR95_33890 [QHV99699.1]
  GJR95_39875 [QHW00815.1]
  GJR95_34565 [QHV99824.1]
GT5
  GJR95_33600 (fragment) [QHV99643.1]
GT8
  GJR95_16880 [QHV96582.1]
GT9
  GJR95_33265 [QHV99583.1]
  GJR95_34585 [QHV99828.1]
  GJR95_12835 [QHV95842.1]
  GJR95_34990 [QHV99903.1]
GT11
  GJR95_16850 [QHV96576.1]
  GJR95_08430 [QHV95045.1]
  GJR95_28005 [QHV98614.1]
GT19
  GJR95_19595 (LpxB) [QHV97073.1]
GT20
  GJR95_34440 [QHV99801.1]
GT28
  GJR95_26485 (MurG) [QHV98328.1]
GT30
  GJR95_04675 [QHV94357.1]
GT32
  GJR95_09660 [QHV95262.1]
GT51
  GJR95_34750 (MtgA) [QHW01569.1]
  GJR95_21525 [QHV97425.1]
  GJR95_19905 [QHV97134.1]
  GJR95_26945 (PbpC) [QHV98411.1]
  GJR95_07895 [QHV94946.1]
GT105
  GJR95_29240 [QHV98840.1]
GT119
  GJR95_21675 [QHV97451.1]
  GJR95_26490 [QHV98329.1]
GTnc
  GJR95_16830 [QHW01342.1]
  GJR95_08465 [QHV95051.1]
  GJR95_34570 [QHV99825.1]
  GJR95_15125 (PseG) [QHV96264.1]
  GJR95_15835 [QHV96400.1]
  GJR95_33960 [QHV99712.1]
  GJR95_34590 [QHV99829.1]
  GJR95_19165 [QHV96997.1]
PL1
  GJR95_35450 [QHV99990.1]
PL8
  GJR95_19420 [QHV97044.1]
PL10
  GJR95_34900 (PelA) (fragment) [QHV99887.1]
PL11
  GJR95_17035 [QHV96610.1]
PL12
  GJR95_33895 [QHV99700.1]
  GJR95_03035 [QHV94063.1]
PL21
  GJR95_37505 [QHW00380.1]
PL22
  GJR95_08355 [QHW01232.1]
PL33
  GJR95_34885 [QHV99885.1]
PL35
  GJR95_00755 [QHV93651.1]
PL38
  GJR95_34845 [QHV99877.1]
  GJR95_34840 [QHV99876.1]
  GJR95_34880 [QHV99884.1]
PLnc
  GJR95_37250 [QHW00330.1]
  GJR95_37385 [QHW00357.1]
  GJR95_21680 (fragment) [QHV97452.1]
  GJR95_37360 [QHW00352.1]
PLnc+CBM3+CBM3
  GJR95_37465 [QHW00373.1]
CE4
  GJR95_17565 [QHV96705.1]
  GJR95_10020 [QHV95327.1]
CE6
  GJR95_28695 [QHV98739.1]
CE7
  GJR95_01620 [QHV93805.1]
CE8
  GJR95_34895 [QHV99886.1]
  GJR95_35645 [QHW00026.1]
CE9
  GJR95_06660 (NagA) [QHV94713.1]
  GJR95_02590 (NagA) [QHV93978.1]
CE11
  GJR95_14265 [QHV96101.1]
CE12
  GJR95_17030 [QHV96609.1]
  GJR95_34890 [QHW01570.1]
  GJR95_08485 [QHV95055.1]
CE14
  GJR95_40350 (Bshb1) [QHW00907.1]
CE15
  GJR95_16325 [QHV96484.1]
  GJR95_27490 [QHV98516.1]
  GJR95_09395 [QHV95213.1]
  GJR95_22580 [QHV97621.1]
  GJR95_00230 [QHV93555.1]
  GJR95_32375 [QHV99422.1]
CE19
  GJR95_35140 [QHV99931.1]
CE20
  GJR95_08705 [QHV95094.1]
  GJR95_35435 [QHW01576.1]
  GJR95_27495 [QHV98517.1]
CEnc+GH9
  GJR95_06695 [QHV94718.1]
CBM6
  GJR95_41290 [QHW01076.1]
  GJR95_27610 [QHV98537.1]
  GJR95_37785 [QHW00428.1]
  GJR95_32670 [QHW01539.1]
  GJR95_19070 [QHV96979.1]
  GJR95_12925 [QHW01285.1]
  GJR95_13890 [QHV96033.1]
CBM6+CBM6+CBM6+CBM6+GHnc
  GJR95_08400 [QHV95041.1]
CBM35+CBM35+GH26+CBM3+CBM3
  GJR95_32025 [QHV99358.1]
CBM38
  GJR95_35480 [QHW01577.1]
CBM48+GH13
  GJR95_29615 (TreZ) [QHV98913.1]
  GJR95_08905 [QHV95127.1]
  GJR95_03165 (GlgX) [QHV94087.1]
  GJR95_13620 (GlgX) [QHV95983.1]
  GJR95_21200 (GlgB) [QHV97365.1]
CBM50
  GJR95_00790 [QHV93657.1]
  GJR95_13325 (LysM) [QHV95927.1]
CBM50+CBM50
  GJR95_20355 [QHV97213.1]
CBM51+GH27
  GJR95_23745 [QHV97831.1]
  GJR95_23735 [QHV97830.1]
CBM108
  GJR95_35460 [QHV99992.1]
  GJR95_32045 [QHV99362.1]
  GJR95_30655 [QHV99104.1]
  GJR95_20145 [QHW01387.1]
CBMnc+GH78
  GJR95_06035 [QHW01208.1]